Alternate Carbon Metabolism in Streptomyces qinglanensis CGMCC 4 6825
Subsystem of EMBL GEMs Streptomyces qinglanensis CGMCC 4 6825, a genome-scale metabolic model of Streptomyces qinglanensis CGMCC 4 6825. It holds 79 reactions and 97 genes.
The model file names no subsystems; reactions are grouped by the subsystem or pathway that their identifiers have in BiGG, VMH, KEGG or MetaCyc, so a group may be only a fragment of its pathway.

1. Arbutin 6-phosphate glucohydrolase (AB6PGH), EC 3.2.1.86
   Arbutin 6-phosphate + H2O -> D-Glucose 6-phosphate + Hydroquinone  (cytosol)
   Genes: WP_074999584.1 or WP_074999605.1

2. Phosphoglucomutase (PGMT), EC 5.4.2.5
   D-Glucose 1-phosphate <-> D-Glucose 6-phosphate  (cytosol)
   Genes: WP_075003500.1

3. Alpha,alpha-trehalose-phosphate synthase (UDP-forming) (TRE6PS), EC 2.4.1.15
   D-Glucose 6-phosphate + UDPglucose -> H+ + Alpha,alpha'-Trehalose 6-phosphate + UDP  (cytosol)
   Genes: WP_075003285.1

4. Trehalose-phosphatase (TRE6PP), EC 3.1.3.12
   H2O + Alpha,alpha'-Trehalose 6-phosphate -> Phosphate + Trehalose  (cytosol)
   Genes: WP_075003284.1 or (WP_075000499.1 and WP_075003284.1)

5. Maltose trehalose isomerase (MTI), EC 5.4.99.16
   Trehalose <-> Maltose  (cytosol)
   Genes: WP_075001903.1

6. N-acetylmuramate 6-phosphate hydrolase (ACM6PH), EC 4.2.1.126
   N-acetylmuramate 6-phosphate + H2O -> N-Acetyl-D-glucosamine 6-phosphate + D-Lactate  (cytosol)
   Genes: WP_075002600.1

7. N-acetylglucosamine-6-phosphate deacetylase (AGDC), EC 3.5.1.25
   N-Acetyl-D-glucosamine 6-phosphate + H2O -> Acetate + D-Glucosamine 6-phosphate  (cytosol)
   Genes: WP_075003282.1

8. Glucosamine-6-phosphate deaminase (G6PDA), EC 3.5.99.6
   D-Glucosamine 6-phosphate + H2O -> D-Fructose 6-phosphate + Ammonium  (cytosol)
   Genes: WP_075000895.1

9. Mannose-6-phosphate isomerase (MAN6PI), EC 5.3.1.8
   D-Mannose 6-phosphate <-> D-Fructose 6-phosphate  (cytosol)
   Genes: WP_075000721.1 or WP_075000868.1 or WP_075002245.1

10. Alcohol dehydrogenase (glycerol) (ALCD19), EC 1.1.1.72
   D-Glyceraldehyde + H+ + Nicotinamide adenine dinucleotide - reduced <-> Glycerol + Nicotinamide adenine dinucleotide  (cytosol)
   Genes: WP_074998513.1 or WP_075000569.1

11. Glycerol kinase (GLYK), EC 2.7.1.30
   ATP + Glycerol -> ADP + Glycerol 3-phosphate + H+  (cytosol)
   Genes: WP_075000450.1 or WP_075003005.1

12. Glycerol-3-phosphatase (G3PT), EC 3.1.3.21
   Glycerol 3-phosphate + H2O -> Glycerol + Phosphate  (cytosol)
   Genes: WP_075000364.1

13. Aldehyde dehydrogenase (phenylacetaldehyde, NAD) (ALDD19xr), EC 1.2.1.5
   H2O + Nicotinamide adenine dinucleotide + Phenylacetaldehyde <-> 2 H+ + Nicotinamide adenine dinucleotide - reduced + Phenylacetic acid  (cytosol)
   Genes: WP_075000418.1 or WP_079171899.1

14. Phenylacetate-CoA ligase (PACCOAL), EC 6.2.1.30
   ATP + Coenzyme A + Phenylacetic acid -> AMP + Phenylacetyl-CoA + Diphosphate  (cytosol)
   Genes: WP_075000916.1

15. Ring 1,2-phenylacetyl-CoA epoxidase (NADPH) (PACCOAE)
   H+ + Nicotinamide adenine dinucleotide phosphate - reduced + O2 + Phenylacetyl-CoA -> H2O + Nicotinamide adenine dinucleotide phosphate + Ring 1,2-epoxyphenylacetyl-CoA  (cytosol)

16. Ring 1,2-epoxyphenylacetyl-CoA isomerase (oxepin-CoA forming) (REPHACCOAI)
   Ring 1,2-epoxyphenylacetyl-CoA <-> 2-oxepin-2(3H)-ylideneacetyl-CoA  (cytosol)
   Genes: WP_075001699.1

17. Oxepin-CoA hydrolase/ 3-oxo-5,6-dehydrosuberyl-CoA semialdehyde dehydrogenase (NADP+) (OXCOAHDH)
   2-oxepin-2(3H)-ylideneacetyl-CoA + 2 H2O + Nicotinamide adenine dinucleotide phosphate -> 3-oxo-5,6-dehydrosuberyl-CoA + 2 H+ + Nicotinamide adenine dinucleotide phosphate - reduced  (cytosol)

18. 3-oxo-5,6-dehydrosuberyl-CoA thiolase (OXDHCOAT), EC 2.3.1.223
   3-oxo-5,6-dehydrosuberyl-CoA + Coenzyme A -> 2,3-dehydroadipyl-CoA + Acetyl-CoA  (cytosol)
   Genes: WP_074999917.1 and WP_075001699.1

19. 2,3-dehydroadipyl-CoA hydratase (DHACOAH), EC 4.2.1.17
   2,3-dehydroadipyl-CoA + H2O <-> (3S)-3-Hydroxyadipyl-CoA  (cytosol)
   Genes: WP_074999916.1 or WP_075002987.1

20. 3-hydroxyadipyl-CoA dehydrogenase (NAD+) (HADPCOADH3), EC 1.1.1.35
   (3S)-3-Hydroxyadipyl-CoA + Nicotinamide adenine dinucleotide <-> H+ + Nicotinamide adenine dinucleotide - reduced + 3-Oxoadipyl-CoA  (cytosol)
   Genes: WP_075000796.1

21. Aldehyde dehydrogenase (propanal, NADP) (ALDD3y)
   H2O + Nicotinamide adenine dinucleotide phosphate + Propanal -> 2 H+ + Nicotinamide adenine dinucleotide phosphate - reduced + Propionate (n-C3:0)  (cytosol)
   Genes: WP_074999643.1

22. Acetate-CoA ligase (ADP-forming) (ACCOAL), EC 6.2.1.13
   ATP + Coenzyme A + Propionate (n-C3:0) -> ADP + Phosphate + Propanoyl-CoA  (cytosol)
   Genes: WP_075003009.1

23. Phosphate acetyltransferase (PTA2), EC 2.3.1.8
   Phosphate + Propanoyl-CoA -> Coenzyme A + Propanoyl phosphate  (cytosol)

24. Propionate kinase (PPAKr), EC 2.7.2.15
   ADP + Propanoyl phosphate <-> ATP + Propionate (n-C3:0)  (cytosol)
   Genes: WP_075001909.1 or WP_075003284.1

25. Aldehyde dehydrogenase (butanal, NAD) (ALDD4)
   Butanal + H2O + Nicotinamide adenine dinucleotide -> Butyrate (n-C4:0) + 2 H+ + Nicotinamide adenine dinucleotide - reduced  (cytosol)
   Genes: WP_075002060.1 or WP_075002833.1

26. Allantoate amidohydrolase (ALLTAMH), EC 3.5.3.9
   Allantoate + 2 H+ + 2 H2O -> CO2 + 2 Ammonium + (-)-Ureidoglycolate  (cytosol)
   Genes: WP_075002287.1

27. L-fucose isomerase (ARABDI), EC 5.3.1.3
   D Arabinose <-> D-Ribulose  (cytosol)

28. Arginine deiminase (ARGDr), EC 3.5.3.6
   L-Arginine + H2O -> L-Citrulline + Ammonium  (cytosol)
   Genes: WP_074998490.1 or WP_074999888.1

29. L-ascorbate 6-phosphate lactonase (ASCBPL), EC 3.1.1.-
   L-ascorbate-6-phosphate + H2O -> 3-keto-L-gulonate-6-phosphate + H+  (cytosol)
   Genes: WP_075001279.1

30. 3-keto-L-gulonate 6-phosphate decarboxylase (KG6PDC), EC 4.1.1.85
   3-keto-L-gulonate-6-phosphate + H+ -> CO2 + L-Xylulose 5-phosphate  (cytosol)

31. L-xylulose 5-phosphate 3-epimerase (X5PL3E), EC 5.1.3.22
   L-Xylulose 5-phosphate -> L-Ribulose 5-phosphate  (cytosol)
   Genes: WP_075000103.1

32. L-ribulose-phosphate 4-epimerase (RBP4E), EC 5.1.3.4
   L-Ribulose 5-phosphate <-> D-Xylulose 5-phosphate  (cytosol)
   Genes: WP_075000500.1 or WP_079171985.1

33. 6-phospho-beta-glucosidase (BGLA1)
   H2O + 6pgg c -> D-Glucose 6-phosphate + D-Glucose  (cytosol)
   Genes: WP_074999605.1

34. Xylose isomerase (XYLI2), EC 5.3.1.5
   D-Glucose <-> D-Fructose  (cytosol)
   Genes: WP_075001099.1

35. Hexokinase (D-fructose:ATP) (HEX7), EC 2.7.1.4
   ATP + D-Fructose -> ADP + D-Fructose 6-phosphate + H+  (cytosol)
   Genes: WP_074999976.1

36. 3,5-cyclic-nucleotide phosphodiesterase (CDGUNPD)
   H2O + Cyclic diguanosine monophosphate -> H+ + 5-Phosphoguanylyl(3->5)guanosine  (cytosol)
   Genes: WP_075000850.1 or WP_075000999.1 or WP_075001479.1 or WP_075001588.1 or WP_075001642.1 or WP_075001643.1 or WP_075003408.1

37. Diacetylchitobiose-6-phosphate hydrolase (DC6PH)
   Diacetylchitobiose-6-phosphate + H2O -> N-Acetyl-D-glucosamine + N-Acetyl-D-glucosamine 6-phosphate  (cytosol)

38. 2-dehydro-3-deoxygluconokinase (DDGLK), EC 2.7.1.45
   2-Dehydro-3-deoxy-D-gluconate + ATP -> 2-Dehydro-3-deoxy-D-gluconate 6-phosphate + ADP + H+  (cytosol)
   Genes: WP_079171818.1

39. Deoxyribokinase (DRBK), EC 2.7.1.15
   ATP + Deoxyribose -> 2-Deoxy-D-ribose 5-phosphate + ADP + H+  (cytosol)

40. Deoxyribose-phosphate aldolase (DRPA), EC 4.1.2.4
   2-Deoxy-D-ribose 5-phosphate -> Acetaldehyde + Glyceraldehyde 3-phosphate  (cytosol)
   Genes: WP_075002213.1

41. Aldehyde dehydrogenase (acetaldehyde, NAD) (ALDD2x), EC 1.2.1.5
   Acetaldehyde + H2O + Nicotinamide adenine dinucleotide -> Acetate + 2 H+ + Nicotinamide adenine dinucleotide - reduced  (cytosol)
   Genes: WP_074999643.1 or WP_074999806.1 or WP_075002060.1 or WP_075002833.1 or WP_079171663.1 or WP_079172073.1 or (WP_074999806.1 and WP_079171663.1)

42. Aldehyde dehydrogenase (acetaldehyde, NADP) (ALDD2y), EC 1.2.1.5
   Acetaldehyde + H2O + Nicotinamide adenine dinucleotide phosphate -> Acetate + 2 H+ + Nicotinamide adenine dinucleotide phosphate - reduced  (cytosol)
   Genes: WP_074999643.1

43. D(-)-tartrate dehydratase (DTARTD), EC 4.2.1.81
   D-tartrate -> H2O + Oxaloacetate  (cytosol)
   Genes: WP_074998827.1 or WP_075001758.1

44. Formyl-CoA Transferase (FORCT), EC 2.8.3.16
   Formyl-CoA + Oxalate <-> Formate + Oxalyl-CoA  (cytosol)
   Genes: WP_079171909.1

45. Fructose-1-phosphate kinase (FRUK), EC 2.7.1.56
   ATP + D-Fructose 1-phosphate -> ADP + D-Fructose 1,6-bisphosphate + H+  (cytosol)
   Genes: WP_075002391.1 or WP_075003281.1

46. Gluconokinase (GNK), EC 2.7.1.12
   ATP + D-Gluconate -> 6-Phospho-D-gluconate + ADP + H+  (cytosol)
   Genes: WP_074999271.1

47. Hydroxypyruvate isomerase (HPYRI), EC 5.3.1.22
   Hydroxypyruvate <-> 2-Hydroxy-3-oxopropanoate  (cytosol)
   Genes: WP_075000005.1

48. Tartronate semialdehyde reductase (TRSARr), EC 1.1.1.60
   2-Hydroxy-3-oxopropanoate + H+ + Nicotinamide adenine dinucleotide - reduced <-> (R)-Glycerate + Nicotinamide adenine dinucleotide  (cytosol)
   Genes: WP_074999343.1 or WP_075000004.1

49. Hydroxypyruvate reductase (NADH) (HPYRRx), EC 1.1.1.81
   H+ + Hydroxypyruvate + Nicotinamide adenine dinucleotide - reduced -> (R)-Glycerate + Nicotinamide adenine dinucleotide  (cytosol)
   Genes: WP_075000501.1

50. Ketoinositol reductase (INOSR)
   Myo-Inositol + Nicotinamide adenine dinucleotide phosphate <-> H+ + Nicotinamide adenine dinucleotide phosphate - reduced + 2-Inosose  (cytosol)
   Genes: WP_075000098.1 or WP_075000536.1

51. B-galactosidase (LACZ), EC 3.2.1.23
   H2O + Lactose -> D-Galactose + D-Glucose  (cytosol)
   Genes: WP_075000854.1

52. Galactokinase (GALKr), EC 2.7.1.6
   ATP + D-Galactose <-> ADP + Alpha-D-Galactose 1-phosphate + H+  (cytosol)
   Genes: WP_075002341.1

53. Lactaldehyde dehydrogenase (LCADi), EC 1.2.1.22
   H2O + L-Lactaldehyde + Nicotinamide adenine dinucleotide -> 2 H+ + L-Lactate + Nicotinamide adenine dinucleotide - reduced  (cytosol)
   Genes: WP_074998513.1 or WP_074999643.1 or WP_075002060.1 or WP_075002833.1 or WP_079172073.1

54. Lacaldehyde reductase (S-propane-1,2-diol forming) (LCARS), EC 1.1.1.77
   H+ + L-Lactaldehyde + Nicotinamide adenine dinucleotide - reduced <-> (S)-Propane-1,2-diol + Nicotinamide adenine dinucleotide  (cytosol)

55. Maltodextrin phosphorylase (maltoheptaose) (MLTP3), EC 2.4.1.1
   Maltoheptaose + Phosphate <-> D-Glucose 1-phosphate + Maltohexaose  (cytosol)

56. Maltodextrin phosphorylase (maltopentaose) (MLTP1), EC 2.4.1.1
   Maltopentaose + Phosphate <-> D-Glucose 1-phosphate + Maltotetraose  (cytosol)

57. Maltodextrin phosphorylase (maltohexaose) (MLTP2), EC 2.4.1.1
   Maltohexaose + Phosphate <-> D-Glucose 1-phosphate + Maltopentaose  (cytosol)

58. Maltodextrin glucosidase (maltotetraose) (MLTG2)
   H2O + Maltotetraose -> D-Glucose + Maltotriose  (cytosol)

59. Maltodextrin glucosidase (maltotriose) (MLTG1), EC 3.2.1.20
   H2O + Maltotriose -> D-Glucose + Maltose  (cytosol)

60. Methylmalonyl-CoA mutase (MMM)
   Succinyl-CoA -> (S)-Methylmalonyl-CoA  (cytosol)
   Genes: WP_075000062.1

61. Methylmalonyl-CoA epimerase (MME), EC 5.1.99.1
   (R)-Methylmalonyl-CoA <-> (S)-Methylmalonyl-CoA  (cytosol)
   Genes: WP_075000893.1 or WP_075001928.1

62. Methylmalonyl-CoA mutase (MMM2), EC 5.4.99.2
   Succinyl-CoA -> (R)-Methylmalonyl-CoA  (cytosol)
   Genes: WP_075000062.1 or (WP_075000254.1 and WP_075000255.1) or (WP_075001917.1 and WP_075002139.1)

63. Phosphoglycolate phosphatase (PGLYCP), EC 3.1.3.18
   2-Phosphoglycolate + H2O -> Glycolate + Phosphate  (cytosol)
   Genes: WP_075002007.1

64. Glycolate oxidase (GLYCTO2)
   Glycolate + Ubiquinone-8 -> Glyoxylate + Ubiquinol-8  (cytosol)
   Genes: WP_075001531.1

65. Glycolate oxidase (GLYCTO3)
   Glycolate + Menaquinone 8 -> Glyoxylate + Menaquinol 8  (cytosol)
   Genes: WP_075001531.1

66. Glycolate oxidase (GLYCTO4)
   2-Demethylmenaquinone 8 + Glycolate -> 2-Demethylmenaquinol 8 + Glyoxylate  (cytosol)
   Genes: WP_075001531.1

67. Phosphomannomutase (PMANM), EC 5.4.2.8
   D-Mannose 1-phosphate <-> D-Mannose 6-phosphate  (cytosol)
   Genes: WP_074999772.1 or WP_075002187.1 or WP_075002212.1 or WP_075002247.1

68. Mannose 6-phosphate phosphatase (MN6PP)
   H2O + D-Mannose 6-phosphate -> D-Mannose + Phosphate  (cytosol)
   Genes: WP_075000617.1

69. Phosphopentomutase (PPM), EC 5.4.2, 5.4.2.2, 5.4.2.7
   Alpha-D-Ribose 1-phosphate <-> Alpha-D-Ribose 5-phosphate  (cytosol)
   Genes: WP_074999881.1

70. Ribokinase (RBK), EC 2.7.1.15
   ATP + D-Ribose -> ADP + H+ + Alpha-D-Ribose 5-phosphate  (cytosol)
   Genes: WP_074998657.1 or WP_075001261.1 or WP_075001451.1

71. Taurine dioxygenase (TAUDO), EC 1.14.11.17
   2-Oxoglutarate + O2 + Taurine -> Aminoacetaldehyde + CO2 + H+ + Sulfite + Succinate  (cytosol)
   Genes: WP_075003540.1

72. UDPglucose 4-epimerase (UDPG4E), EC 5.1.3.2
   UDPglucose <-> UDPgalactose  (cytosol)
   Genes: WP_074999208.1 or WP_075000870.1 or WP_075001045.1 or WP_075001674.1 or WP_075002342.1 or WP_075003648.1

73. 3-methyl-2-oxopentanoate dehydrogenase (ferredoxin) (VOR3b)
   (S)-3-Methyl-2-oxopentanoate + Coenzyme A + Ferredoxin (oxidized form 4:2) <-> CO2 + H+ + 2-Methylbutanoyl-CoA + Ferredoxin (reduced form 4:2)  (cytosol)

74. Xylose isomerase (XYLI1), EC 5.3.1.5
   D-Xylose <-> D-Xylulose  (cytosol)
   Genes: WP_075001099.1

75. Xylulokinase (XYLK), EC 2.7.1.17
   ATP + D-Xylulose -> ADP + H+ + D-Xylulose 5-phosphate  (cytosol)
   Genes: WP_075000711.1 or WP_075000714.1 or WP_075001100.1 or WP_075003498.1

76. Gamma-glutamyl-gamma aminobutyric acid dehydrogenase (GGGABADr), EC 1.2.1.-
   Gamma-glutamyl-gamma-butyraldehyde + H2O + Nicotinamide adenine dinucleotide phosphate <-> Gamma-glutamyl-gamma aminobutyric acid + 2 H+ + Nicotinamide adenine dinucleotide phosphate - reduced  (cytosol)
   Genes: WP_079172073.1

77. Gamma-glutamyl-gamma-aminobutyric acid hydrolase (GGGABAH), EC 3.5.1.94
   Gamma-glutamyl-gamma aminobutyric acid + H2O -> 4-Aminobutanoate + L-Glutamate  (cytosol)

78. Gamma glutamyl putrescine synthase (GGPTRCS), EC 6.3.1.11
   ATP + L-Glutamate + Putrescine -> ADP + Gamma-glutamyl-putrescine + H+ + Phosphate  (cytosol)

79. Gamma glutamyl putrescine oxidase (GGPTRCO)
   Gamma-glutamyl-putrescine + H2O + O2 -> Gamma-glutamyl-gamma-butyraldehyde + Hydrogen peroxide + Ammonium  (cytosol)
   Genes: WP_075000845.1 or WP_075002534.1